# Protein translocation > mitochondrion > outer mitochondrion membrane TOM translocation system > component Tom40

Organism: Digitaria exilis
Source: MapMan bin assignment (PLAZA 5.0)

Genes assigned to this bin (4):
- Dexi5A01G0012910
- Dexi9B01G0035970
- Dexi5B01G0013160
- Dexi9A01G0037150

Identifier: 23.2.1.6
Parent bin: Protein translocation > mitochondrion > outer mitochondrion membrane TOM translocation system
